Organism: Maribacter hydrothermalis. Proteins placed by automatic annotation (unreviewed entries).

Member: lipid IVA 3-deoxy-D-manno-octulosonic acid transferase (EC 2.4.99.12). Genes: A9200_02415 (A0A1B7ZFA9)
  lipid IVA (E. coli) + CMP-3-deoxy-beta-D-manno-octulosonate = alpha-Kdo-(2->6)-lipid IVA (E. coli) + CMP + H(+) [RHEA:28066]

Pathway: LPS core biosynthesis (bacterial outer membrane biogenesis) in Maribacter hydrothermalis.
